MapMan bin: Cell cycle organisation > DNA replication > maturation
Species: Brachypodium distachyon
Database: MapMan bin assignment (PLAZA 5.0)
Identifier: 13.2.4
Parent bin: Cell cycle organisation > DNA replication
Child terms with annotated genes: Cell cycle organisation > DNA replication > maturation > ribonuclease H2 complex (3); Cell cycle organisation > DNA replication > maturation > flap structure-specific endonuclease (FEN1) (2); Cell cycle organisation > DNA replication > maturation > DNA ligase (LIG1) (1); Cell cycle organisation > DNA replication > maturation > auxiliary factor (JHS1/DNA2) (1)

Cell cycle organisation > DNA replication > maturation > ribonuclease H2 complex (3):
- LOC100838095 (ribonuclease H2 subunit C)
- LOC100841783 (ribonuclease H2 subunit A)
- LOC100841903 (ribonuclease H2 subunit B)

Cell cycle organisation > DNA replication > maturation > flap structure-specific endonuclease (FEN1) (2):
LOC100821896, LOC100826850

Cell cycle organisation > DNA replication > maturation > DNA ligase (LIG1) (1):
LOC100843366

Cell cycle organisation > DNA replication > maturation > auxiliary factor (JHS1/DNA2) (1):
- LOC100823226 (DNA replication ATP-dependent helicase/nuclease DNA2)
